Organism: Halococcoides cellulosivorans HArcel1T, genome GCF_003058365.1 (Euryarchaeota); 3 of 3 orthologous groups of one pathway present.

- ThrB, Homoserine kinase (COG0083; EC 2.7.1.39): HARCEL1_RS02740 (WP_108381074.1, 292 aa)
  L-homoserine + ATP = O-phospho-L-homoserine + ADP + H(+)
- SrkA, Homoserine kinase (COG2334; EC 2.7.1.39): HARCEL1_RS09650 (WP_108382897.1, 338 aa)
  L-homoserine + ATP = O-phospho-L-homoserine + ADP + H(+)
- ThrC, Threonine synthase (COG0498; EC 4.2.3.1): HARCEL1_RS00020 (WP_108380585.1, 416 aa), HARCEL1_RS08625 (WP_108382436.1, 358 aa)
  O-phospho-L-homoserine + H2O = L-threonine + phosphate

Pathway or system: Threonine biosynthesis.
